A KEGG organism pathway
Organism: Pipistrellus kuhlii (Kuhl's pipistrelle) (Eukaryotes > Animals > Mammals > Chiroptera)
Projected from a reference pathway through KEGG orthologs, so not all of it need apply to this organism.

## Reactions
- 1D-myo-Inositol 3-phosphate => myo-Inositol. 1D-myo-Inositol 3-phosphate + H2O <=> myo-Inositol + Orthophosphate (R01187, EC 3.1.3.25). Catalysed by myo-inositol-1(or 4)-monophosphatase: IMPA2 (118707990), IMPA1 (118718456).
- myo-Inositol + CDP-diacylglycerol => 1-Phosphatidyl-D-myo-inositol. CDP-diacylglycerol + myo-Inositol <=> CMP + 1-Phosphatidyl-D-myo-inositol (R01802, EC 2.7.8.11). Catalysed by CDP-diacylglycerol--inositol 3-phosphatidyltransferase: CDIPT (118704907).
- 1-Phosphatidyl-D-myo-inositol => 1,2-Diacyl-sn-glycerol + Inositol 1-phosphate. 1-Phosphatidyl-D-myo-inositol + H2O <=> Inositol 1-phosphate + 1,2-Diacyl-sn-glycerol (R03332, EC 3.1.4.11). Catalysed by phosphatidylinositol phospholipase C, gamma-1: PLCG1 (118708113); phosphatidylinositol phospholipase C, delta: PLCD1 (118715487), PLCD4 (118717010), PLCD3 (118726225); phosphatidylinositol phospholipase C, beta: PLCB3 (118707269), PLCB4 (118707553), PLCB1 (118708478), PLCB2 (118723641); phosphatidylinositol phospholipase C, gamma-2: PLCG2 (118720533); phosphatidylinositol phospholipase C, epsilon: PLCE1 (118719315); phosphatidylinositol phospholipase C, zeta: PLCZ1 (118730728).
- Inositol 1-phosphate => myo-Inositol. Inositol 1-phosphate + H2O <=> myo-Inositol + Orthophosphate (R01185, EC 3.1.3.25). Catalysed by myo-inositol-1(or 4)-monophosphatase: IMPA2, IMPA1.
- 1,2-Diacyl-sn-glycerol => Phosphatidate. ATP + 1,2-Diacyl-sn-glycerol <=> ADP + Phosphatidate (R02240, EC 2.7.1.107). Catalysed by diacylglycerol kinase (ATP): DGKD (118709336), DGKZ (118713109), DGKI (118713451), DGKB (118714239), DGKG (118723248), DGKE (118728034), DGKA (118728257), DGKH (118728410), DGKK (118731700).
- Phosphatidate => CDP-diacylglycerol. CTP + Phosphatidate <=> Diphosphate + CDP-diacylglycerol (R01799, EC 2.7.7.41). Catalysed by phosphatidate cytidylyltransferase: CDS1 (118704252), CDS2 (118708393).
- 1-Phosphatidyl-D-myo-inositol => 1-Phosphatidyl-1D-myo-inositol 4-phosphate. ATP + 1-Phosphatidyl-D-myo-inositol <=> ADP + 1-Phosphatidyl-1D-myo-inositol 4-phosphate (R03361, EC 2.7.1.67). Catalysed by phosphatidylinositol 4-kinase A: PI4KA (118725383); phosphatidylinositol 4-kinase type 2: PI4K2B (118708157), PI4K2A (118719352); phosphatidylinositol 4-kinase B: PI4KB (118727270).
- 1-Phosphatidyl-1D-myo-inositol 4-phosphate => 1-Phosphatidyl-D-myo-inositol 4,5-bisphosphate. ATP + 1-Phosphatidyl-1D-myo-inositol 4-phosphate <=> ADP + 1-Phosphatidyl-D-myo-inositol 4,5-bisphosphate (R03469, EC 2.7.1.68). Catalysed by 1-phosphatidylinositol-4-phosphate 5-kinase: PIP5K1B (118716514), PIP5K1A (118727220), PIP5K1C (118731339).
- 1-Phosphatidyl-D-myo-inositol 4,5-bisphosphate => D-myo-Inositol 1,4,5-trisphosphate + 1,2-Diacyl-sn-glycerol. 1-Phosphatidyl-D-myo-inositol 4,5-bisphosphate + H2O <=> D-myo-Inositol 1,4,5-trisphosphate + 1,2-Diacyl-sn-glycerol (R03435, EC 3.1.4.11). Catalysed by phosphatidylinositol phospholipase C, gamma-1: PLCG1; phosphatidylinositol phospholipase C, delta: PLCD1, PLCD4, PLCD3; phosphatidylinositol phospholipase C, beta: PLCB3, PLCB4, PLCB1, PLCB2; phosphatidylinositol phospholipase C, gamma-2: PLCG2; phosphatidylinositol phospholipase C, epsilon: PLCE1; phosphatidylinositol phospholipase C, zeta: PLCZ1.
- D-myo-Inositol 1,4,5-trisphosphate => 1D-myo-Inositol 1,4-bisphosphate. D-myo-Inositol 1,4,5-trisphosphate + H2O <=> 1D-myo-Inositol 1,4-bisphosphate + Orthophosphate (R03394, EC 3.1.3.56). Catalysed by inositol polyphosphate 5-phosphatase INPP5A: INPP5A (118719566).
- 1D-myo-Inositol 1,4-bisphosphate => myo-Inositol 4-phosphate. 1D-myo-Inositol 1,3,4-trisphosphate + H2O <=> D-myo-Inositol 3,4-bisphosphate + Orthophosphate (R03427, EC 3.1.3.57). Catalysed by inositol polyphosphate 1-phosphatase: INPP1 (118710626).
- myo-Inositol 4-phosphate => myo-Inositol. myo-Inositol 4-phosphate + H2O <=> myo-Inositol + Orthophosphate (R01186, EC 3.1.3.25). Catalysed by myo-inositol-1(or 4)-monophosphatase: IMPA2, IMPA1.
- D-myo-Inositol 1,4,5-trisphosphate => 1D-myo-Inositol 1,3,4,5-tetrakisphosphate. ATP + D-myo-Inositol 1,4,5-trisphosphate <=> ADP + 1D-myo-Inositol 1,3,4,5-tetrakisphosphate (R03433, EC 2.7.1.127). Catalysed by 1D-myo-inositol-triphosphate 3-kinase: ITPKC (118702268), ITPKA (118723336), ITPKB (118727690).
- 1D-myo-Inositol 1,3,4,5-tetrakisphosphate => 1D-myo-Inositol 1,3,4-trisphosphate. 1D-myo-Inositol 1,3,4,5-tetrakisphosphate + H2O <=> 1D-myo-Inositol 1,3,4-trisphosphate + Orthophosphate (R03430, EC 3.1.3.56). Catalysed by inositol polyphosphate 5-phosphatase INPP5A: INPP5A.
- 1D-myo-Inositol 1,3,4-trisphosphate => D-myo-Inositol 3,4-bisphosphate. 1D-myo-Inositol 1,4-bisphosphate + H2O <=> myo-Inositol 4-phosphate + Orthophosphate (R03393, EC 3.1.3.57). Catalysed by inositol polyphosphate 1-phosphatase: INPP1.
- 1D-myo-Inositol 1,3,4-trisphosphate => 1D-myo-Inositol 1,3,4,6-tetrakisphosphate. ATP + 1D-myo-Inositol 1,3,4-trisphosphate <=> ADP + 1D-myo-Inositol 1,3,4,6-tetrakisphosphate (R03429, EC 2.7.1.159). Catalysed by inositol-1,3,4-trisphosphate 5/6-kinase / inositol-tetrakisphosphate 1-kinase: ITPK1 (118704212).
- 1D-myo-Inositol 1,3,4,6-tetrakisphosphate => 1D-myo-Inositol 1,3,4,5,6-pentakisphosphate. ATP + 1D-myo-Inositol 1,3,4,6-tetrakisphosphate <=> ADP + 1D-myo-Inositol 1,3,4,5,6-pentakisphosphate (R03478, EC 2.7.1.140). Catalysed by inositol-polyphosphate multikinase: IPMK (118719240).
- 1D-myo-Inositol 1,3,4,5,6-pentakisphosphate => Phytic acid. Phytic acid + ADP <=> 1D-myo-Inositol 1,3,4,5,6-pentakisphosphate + ATP (R05202, EC 2.7.1.158). Catalysed by inositol-pentakisphosphate 2-kinase: IPPK (118708692).
- Phytic acid => 1-Diphosinositol pentakisphosphate. ATP + Phytic acid <=> ADP + 1-Diphosinositol pentakisphosphate (R05799, EC 2.7.4.24). Catalysed by inositol-hexakisphosphate/diphosphoinositol-pentakisphosphate 1-kinase: PPIP5K2 (118703756), PPIP5K1 (118722508).
- 1-Diphosinositol pentakisphosphate => 1D-myo-Inositol 1,5-bis(diphosphate) 2,3,4,6-tetrakisphosphate. ATP + 1-Diphosinositol pentakisphosphate <=> ADP + 1D-myo-Inositol 1,5-bis(diphosphate) 2,3,4,6-tetrakisphosphate (R10548, EC 2.7.4.21). Catalysed by inositol-hexakisphosphate 5-kinase: IP6K3 (118705661), IP6K1 (118715663), IP6K2 (118715699).
- Phytic acid => 5-PP-InsP5. ATP + Phytic acid <=> ADP + 5-PP-InsP5 (R09087, EC 2.7.4.21). Catalysed by inositol-hexakisphosphate 5-kinase: IP6K3, IP6K1, IP6K2.
- 5-PP-InsP5 => 1D-myo-Inositol 1,5-bis(diphosphate) 2,3,4,6-tetrakisphosphate. ATP + 5-PP-InsP5 <=> ADP + 1D-myo-Inositol 1,5-bis(diphosphate) 2,3,4,6-tetrakisphosphate (R08964, EC 2.7.4.24). Catalysed by inositol-hexakisphosphate/diphosphoinositol-pentakisphosphate 1-kinase: PPIP5K2, PPIP5K1.
- 1D-myo-Inositol 1,3,4-trisphosphate => D-myo-Inositol 1,3-bisphosphate. 1D-myo-Inositol 1,3,4-trisphosphate + H2O <=> D-myo-Inositol 1,3-bisphosphate + Orthophosphate (R10950, EC 3.1.3.66). Catalysed by inositol polyphosphate-4-phosphatase: INPP4B (118710800), INPP4A (118727995).
- D-myo-Inositol 1,3-bisphosphate => Inositol 1-phosphate. D-myo-Inositol 1,3-bisphosphate + H2O <=> Inositol 1-phosphate + Orthophosphate (R03330, EC 3.1.3.64). Catalysed by myotubularin: MTM1 (118704987).
- 1D-myo-Inositol 1,3,4,5-tetrakisphosphate => 1D-myo-Inositol 1,3,4,5,6-pentakisphosphate. ATP + 1D-myo-Inositol 1,3,4,5-tetrakisphosphate <=> ADP + 1D-myo-Inositol 1,3,4,5,6-pentakisphosphate (R10953, EC 2.7.1.151). Catalysed by inositol-polyphosphate multikinase: IPMK.
- D-myo-Inositol 1,4,5-trisphosphate => 1D-myo-Inositol 1,4,5,6-tetrakisphosphate. ATP + D-myo-Inositol 1,4,5-trisphosphate <=> ADP + 1D-myo-Inositol 1,4,5,6-tetrakisphosphate (R05800, EC 2.7.1.151). Catalysed by inositol-polyphosphate multikinase: IPMK.
- 1D-myo-Inositol 1,4,5,6-tetrakisphosphate => 1D-myo-Inositol 1,3,4,5,6-pentakisphosphate. ATP + 1D-myo-Inositol 1,4,5,6-tetrakisphosphate <=> ADP + 1D-myo-Inositol 1,3,4,5,6-pentakisphosphate (R05801, EC 2.7.1.151). Catalysed by inositol-polyphosphate multikinase: IPMK.
- 1-Phosphatidyl-D-myo-inositol 4,5-bisphosphate => 1-Phosphatidyl-1D-myo-inositol 4-phosphate. 1-Phosphatidyl-D-myo-inositol 4,5-bisphosphate + H2O <=> 1-Phosphatidyl-1D-myo-inositol 4-phosphate + Orthophosphate (R04404, EC 3.1.3.36). Catalysed by inositol polyphosphate 5-phosphatase INPP5B/F: OCRL (118722038), INPP5B (118723292); inositol polyphosphate 5-phosphatase INPP5E: INPP5E (118707020); synaptojanin: SYNJ2 (118705137), SYNJ1 (118714130).
- 1-Phosphatidyl-1D-myo-inositol 4-phosphate => 1-Phosphatidyl-1D-myo-inositol 3,4-bisphosphate. ATP + 1-Phosphatidyl-1D-myo-inositol 4-phosphate <=> ADP + 1-Phosphatidyl-1D-myo-inositol 3,4-bisphosphate (R05795, EC 2.7.1.154). Catalysed by phosphatidylinositol-4-phosphate 3-kinase: PIK3C2A (118712519), PIK3C2B (118721467), PIK3C2G (118730251); phosphoinositide-3-kinase regulatory subunit alpha/beta/delta: PIK3R1 (118703803), 118722550, PIK3R2 (118725879).
- 1-Phosphatidyl-1D-myo-inositol 3,4-bisphosphate => 1-Phosphatidyl-1D-myo-inositol 3-phosphate. D-myo-Inositol 3,4-bisphosphate + H2O <=> 1D-myo-Inositol 3-phosphate + Orthophosphate (R04372, EC 3.1.3.66). Catalysed by inositol polyphosphate-4-phosphatase: INPP4B, INPP4A.
- 1-Phosphatidyl-1D-myo-inositol 3-phosphate => 1-Phosphatidyl-D-myo-inositol. 1-Phosphatidyl-1D-myo-inositol 3-phosphate + H2O <=> 1-Phosphatidyl-D-myo-inositol + Orthophosphate (R03363, EC 3.1.3.64, 3.1.3.67). Catalysed by myotubularin: MTM1; phosphatidylinositol-3,4,5-trisphosphate 3-phosphatase and dual-specificity protein phosphatase PTEN: PTEN (118719258).
- 1-Phosphatidyl-D-myo-inositol => 1-Phosphatidyl-1D-myo-inositol 3-phosphate. ATP + 1-Phosphatidyl-D-myo-inositol <=> ADP + 1-Phosphatidyl-1D-myo-inositol 3-phosphate (R03362, EC 2.7.1.137, 2.7.1.154). Catalysed by phosphatidylinositol 3-kinase: PIK3C3 (118707790); phosphatidylinositol-4-phosphate 3-kinase: PIK3C2A, PIK3C2B, PIK3C2G; phosphoinositide-3-kinase regulatory subunit alpha/beta/delta: PIK3R1, 118722550, PIK3R2.
- 1-Phosphatidyl-1D-myo-inositol 3-phosphate => 1-Phosphatidyl-1D-myo-inositol 3,5-bisphosphate. ATP + 1-Phosphatidyl-1D-myo-inositol 3-phosphate <=> ADP + 1-Phosphatidyl-1D-myo-inositol 3,5-bisphosphate (R05802, EC 2.7.1.150). Catalysed by 1-phosphatidylinositol-3-phosphate 5-kinase: PIKFYVE (118709988).
- 1-Phosphatidyl-1D-myo-inositol 3,5-bisphosphate => 1-Phosphatidyl-1D-myo-inositol 5-phosphate. 1-Phosphatidyl-1D-myo-inositol 3,5-bisphosphate + H2O <=> 1-Phosphatidyl-1D-myo-inositol 5-phosphate + Orthophosphate (R10928, EC 3.1.3.95). Catalysed by myotubularin: MTM1; myotubularin-related protein 1/2: MTMR1 (118704963), MTMR2 (118713621); myotubularin-related protein 3/4: MTMR3 (118725738), MTMR4 (118728028); myotubularin-related protein 6/7/8: MTMR7 (118728297), MTMR6 (118730682); myotubularin-related protein 14: MTMR14 (118715182).
- 1-Phosphatidyl-1D-myo-inositol 5-phosphate => 1-Phosphatidyl-D-myo-inositol 4,5-bisphosphate. ATP + 1-Phosphatidyl-1D-myo-inositol 5-phosphate <=> ADP + 1-Phosphatidyl-D-myo-inositol 4,5-bisphosphate (R05803, EC 2.7.1.149). Catalysed by 1-phosphatidylinositol-5-phosphate 4-kinase: PIP4K2B (118702181), PIP4K2C (118730269), PIP4K2A (118731354).
- 1-Phosphatidyl-D-myo-inositol 4,5-bisphosphate => Phosphatidylinositol-3,4,5-trisphosphate. ATP + 1-Phosphatidyl-D-myo-inositol 4,5-bisphosphate <=> ADP + Phosphatidylinositol-3,4,5-trisphosphate (R04545, EC 2.7.1.153). Catalysed by phosphatidylinositol-4,5-bisphosphate 3-kinase catalytic subunit alpha/beta/delta: PIK3CB (118715291), PIK3CA (118722506), PIK3CD (118731984); phosphoinositide-3-kinase regulatory subunit alpha/beta/delta: PIK3R1, 118722550, PIK3R2.
- Phosphatidylinositol-3,4,5-trisphosphate => 1-Phosphatidyl-D-myo-inositol 4,5-bisphosphate. Phosphatidylinositol-3,4,5-trisphosphate + H2O <=> 1-Phosphatidyl-D-myo-inositol 4,5-bisphosphate + Orthophosphate (R04513, EC 3.1.3.67). Catalysed by phosphatidylinositol-3,4,5-trisphosphate 3-phosphatase and dual-specificity protein phosphatase PTEN: PTEN.
- 1-Phosphatidyl-D-myo-inositol 4,5-bisphosphate => 1-Phosphatidyl-1D-myo-inositol 5-phosphate. 1-Phosphatidyl-D-myo-inositol 4,5-bisphosphate + H2O <=> 1-Phosphatidyl-1D-myo-inositol 5-phosphate + Orthophosphate (R08981, EC 3.1.3.78). Catalysed by phosphatidylinositol-4,5-bisphosphate 4-phosphatase: PIP4P2 (118718475), PIP4P1 (118724275).
- Phosphatidylinositol-3,4,5-trisphosphate => 1-Phosphatidyl-1D-myo-inositol 3,4-bisphosphate. Phosphatidylinositol-3,4,5-trisphosphate + H2O <=> 1-Phosphatidyl-1D-myo-inositol 3,4-bisphosphate + Orthophosphate (R09827, EC 3.1.3.36, 3.1.3.86). Catalysed by inositol polyphosphate 5-phosphatase INPP5B/F: OCRL, INPP5B; phosphatidylinositol-3,4,5-trisphosphate 5-phosphatase 1: INPP5D (118709337); phosphatidylinositol-3,4,5-trisphosphate 5-phosphatase 2: INPPL1 (118713431); inositol polyphosphate 5-phosphatase INPP5E: INPP5E; synaptojanin: SYNJ2, SYNJ1.
- 1-Phosphatidyl-1D-myo-inositol 3,4-bisphosphate => 1-Phosphatidyl-1D-myo-inositol 4-phosphate. 1-Phosphatidyl-1D-myo-inositol 3,4-bisphosphate + H2O <=> 1-Phosphatidyl-1D-myo-inositol 4-phosphate + Orthophosphate (R06875, EC 3.1.3.64). Catalysed by myotubularin: MTM1.
- 1-Phosphatidyl-1D-myo-inositol 4-phosphate => 1,2-Diacyl-sn-glycerol + 1D-myo-Inositol 1,4-bisphosphate. 1-Phosphatidyl-1D-myo-inositol 4-phosphate + H2O <=> 1D-myo-Inositol 1,4-bisphosphate + 1,2-Diacyl-sn-glycerol (R10952, EC 3.1.4.11). Catalysed by phosphatidylinositol phospholipase C, gamma-1: PLCG1; phosphatidylinositol phospholipase C, delta: PLCD1, PLCD4, PLCD3; phosphatidylinositol phospholipase C, beta: PLCB3, PLCB4, PLCB1, PLCB2; phosphatidylinositol phospholipase C, gamma-2: PLCG2; phosphatidylinositol phospholipase C, epsilon: PLCE1; phosphatidylinositol phospholipase C, zeta: PLCZ1.
- 1-Phosphatidyl-1D-myo-inositol 4-phosphate => 1-Phosphatidyl-D-myo-inositol. 1-Phosphatidyl-1D-myo-inositol 4-phosphate + H2O <=> 1-Phosphatidyl-D-myo-inositol + Orthophosphate (R11680, EC 3.1.3.-). Catalysed by phosphatidylinositol 4-phosphatase: SACM1L (118715577); phosphatidylinositol 4-phosphatase: INPP5F (118719543).
- 1-Phosphatidyl-D-myo-inositol => 1-Phosphatidyl-1D-myo-inositol 5-phosphate. ATP + 1-Phosphatidyl-D-myo-inositol <=> ADP + 1-Phosphatidyl-1D-myo-inositol 5-phosphate (R10951, EC 2.7.1.150). Catalysed by 1-phosphatidylinositol-3-phosphate 5-kinase: PIKFYVE.

## Other genes on the map
- CALM3 (118706794): calmodulin-3 [K02183]
- CALM1 (118713873): calmodulin-1 isoform X1 [K02183]
- CALM2 (118717332): calmodulin-2 [K02183]
- 118718374: calmodulin-1-like [K02183]
- CALML4 (118719006): calmodulin-like protein 4 isoform X1 [K02183]
- 118731877: calmodulin-like protein 3 [K02183]
- CALML5 (118731882): calmodulin-like protein 5 [K02183]
- PRKCA (118726595): protein kinase C alpha type isoform X1 [K02677; EC 2.7.11.13]
- ITPR1 (118715601): inositol 1,4,5-trisphosphate receptor type 1 isoform X1 [K04958]
- ITPR2 (118730836): inositol 1,4,5-trisphosphate receptor type 2 isoform X1 [K04959]
- ITPR3 (118705642): inositol 1,4,5-trisphosphate receptor type 3 isoform X1 [K04960]
- BPNT2 (118718283): Golgi-resident adenosine 3',5'-bisphosphate 3'-phosphatase [K15759; EC 3.1.3.7]
- PRKCB (118731558): protein kinase C beta type isoform X1 [K19662; EC 2.7.11.13]
- PRKCG (118719731): protein kinase C gamma type [K19663; EC 2.7.11.13]

The pathway described above: Phosphatidylinositol signaling system - Pipistrellus kuhlii (Kuhl's pipistrelle)
KEGG pathway pkl04070
Class: Environmental Information Processing > Signal transduction
